One subsystem of EMBL GEMs Zobellia galactanivorans DsiJT, a genome-scale metabolic model of Zobellia galactanivorans DsiJT: 4 reactions and 3 genes.
The model file names no subsystems; reactions are grouped by the subsystem or pathway that their identifiers have in BiGG, VMH, KEGG or MetaCyc, so a group may be only a fragment of its pathway.

1. Dihydrodipicolinate reductase (NADH) reversible, EC 1.3.1.26
   2,3-Dihydrodipicolinate + H+ + NADH <=> NAD+ + 2,3,4,5-Tetrahydrodipicolinate  (cytosol)
   Genes: WP_013995037.1

2. L-2,3,4,5-tetrahydrodipicolinate N2-acetyltransferase, EC 2.3.1.89
   Acetyl-CoA + H2O + 2,3,4,5-Tetrahydrodipicolinate => CoA + N-Acetyl-L-2-amino-6-oxopimelate  (cytosol)
   Genes: WP_013993099.1

3. E N-acetyl-L,L-diaminopimelate aminotransferase, EC 2.6.1.-
   L-Glutamate + N-Acetyl-L-2-amino-6-oxopimelate <=> 2-Oxoglutarate + N6-Acetyl-LL-2,6-diaminoheptanedioate  (cytosol)
   Genes: WP_013995000.1

4. N-acetyl-L,L-diaminopimelate deacetylase, EC 3.5.1.47
   H2O + N6-Acetyl-LL-2,6-diaminoheptanedioate <=> LL-2,6-Diaminoheptanedioate + Acetate  (cytosol)

Subsystem: Lysine biosynthesis